Pathway: Mismatch repair - Nautilia sp. PV-1
KEGG pathway nap03430
Organism: Nautilia sp. PV-1 (Prokaryotes > Bacteria > Campylobacterota > Nautilia)
Derived from the reference map by orthology, which does not show that the pathway is active here.
Class: Genetic Information Processing > Replication and repair

Genes:
  C3L23_03765: DNA mismatch repair protein MutS [K03555]
  C3L23_05840: endonuclease MutS2 [K07456]
  C3L23_02610: ATP-dependent DNA helicase [K03657; EC 5.6.2.4]
  C3L23_04115: ATP-dependent DNA helicase [K03657; EC 5.6.2.4]
  C3L23_07120: exodeoxyribonuclease VII large subunit [K03601; EC 3.1.11.6]
  xseB (C3L23_04605): exodeoxyribonuclease VII small subunit [K03602; EC 3.1.11.6]
  C3L23_01065: DNA polymerase III subunit epsilon [K10857; EC 3.1.11.-]
  recJ (C3L23_01300): single-stranded-DNA-specific exonuclease RecJ [K07462; EC 3.1.-.-]
  C3L23_07135: single-stranded DNA-binding protein [K03111]
  C3L23_06995: DNA polymerase III subunit alpha [K02337; EC 2.7.7.7]
  C3L23_00010: DNA polymerase III subunit beta [K02338; EC 2.7.7.7]
  C3L23_07795: DNA polymerase III subunit gamma/tau [K02343; EC 2.7.7.7]
  C3L23_06615: DNA polymerase III subunit delta [K02340; EC 2.7.7.7]
  C3L23_06390: DNA polymerase III subunit delta' [K02341; EC 2.7.7.7]
  C3L23_06725: DNA polymerase III subunit epsilon [K02342; EC 2.7.7.7]
  C3L23_00770: 3'-5' exonuclease [K02342; EC 2.7.7.7]
  C3L23_03140: DNA ligase (NAD(+)) LigA [K01972; EC 6.5.1.2]
